Purine metabolism - Bacteroides parvus
KEGG pathway bhum00230
Organism: Bacteroides parvus (Prokaryotes > Bacteria > Bacteroidota > Bacteroides)
The steps and any description are KEGG's general ones. This genome's genes are matched to them by orthology.
Class: Metabolism > Nucleotide metabolism

De novo purine biosynthesis, PRPP + glutamine => IMP (module M00048, partly present):
(1) 5-Phospho-alpha-D-ribose 1-diphosphate + L-Glutamine => 5-Phosphoribosylamine. 5-Phosphoribosylamine + Diphosphate + L-Glutamate <=> L-Glutamine + 5-Phospho-alpha-D-ribose 1-diphosphate + H2O (R01072, EC 2.4.2.14). Catalysed by amidophosphoribosyltransferase: JXR92_009545, JXR92_013800.
(2) 5-Phosphoribosylamine => 5'-Phosphoribosylglycinamide. ATP + 5-Phosphoribosylamine + Glycine <=> ADP + Orthophosphate + 5'-Phosphoribosylglycinamide (R04144, EC 6.3.4.13). Catalysed by phosphoribosylamine---glycine ligase: purD (JXR92_003620).
(3) 5'-Phosphoribosylglycinamide => 5'-Phosphoribosyl-N-formylglycinamide. 10-Formyltetrahydrofolate + 5'-Phosphoribosylglycinamide <=> Tetrahydrofolate + 5'-Phosphoribosyl-N-formylglycinamide (R04325, EC 2.1.2.2). Catalysed by phosphoribosylglycinamide formyltransferase 1: purN (JXR92_005005). Alternatively: Formate + ATP + 5'-Phosphoribosylglycinamide <=> ADP + Orthophosphate + 5'-Phosphoribosyl-N-formylglycinamide (R06974, EC 6.3.1.21). Catalysed by phosphoribosylglycinamide formyltransferase 2: purT (JXR92_013545).
(4) 5'-Phosphoribosyl-N-formylglycinamide => 2-(Formamido)-N1-(5'-phosphoribosyl)acetamidine. ATP + 5'-Phosphoribosyl-N-formylglycinamide + L-Glutamine + H2O <=> ADP + Orthophosphate + 2-(Formamido)-N1-(5'-phosphoribosyl)acetamidine + L-Glutamate (R04463, EC 6.3.5.3). Catalysed by phosphoribosylformylglycinamidine synthase: purL (JXR92_008740).
(5) 2-(Formamido)-N1-(5'-phosphoribosyl)acetamidine => Aminoimidazole ribotide. ATP + 2-(Formamido)-N1-(5'-phosphoribosyl)acetamidine <=> ADP + Orthophosphate + Aminoimidazole ribotide (R04208, EC 6.3.3.1). Catalysed by phosphoribosylformylglycinamidine cyclo-ligase: JXR92_007640.
(6) Aminoimidazole ribotide => 5-Carboxyamino-1-(5-phospho-D-ribosyl)imidazole. Reaction R07404. No gene is listed for this step.
(7) 5-Carboxyamino-1-(5-phospho-D-ribosyl)imidazole <=> 1-(5-Phospho-D-ribosyl)-5-amino-4-imidazolecarboxylate (R07405, EC 5.4.99.18). Catalysed by 5-(carboxyamino)imidazole ribonucleotide mutase: purE (JXR92_002775).
(8) 1-(5-Phospho-D-ribosyl)-5-amino-4-imidazolecarboxylate <=> 1-(5'-Phosphoribosyl)-5-amino-4-(N-succinocarboxamide)-imidazole. ATP + 1-(5-Phospho-D-ribosyl)-5-amino-4-imidazolecarboxylate + L-Aspartate <=> ADP + Orthophosphate + 1-(5'-Phosphoribosyl)-5-amino-4-(N-succinocarboxamide)-imidazole (R04591, EC 6.3.2.6). Catalysed by phosphoribosylaminoimidazole-succinocarboxamide synthase: JXR92_007670.
(9) 1-(5'-Phosphoribosyl)-5-amino-4-(N-succinocarboxamide)-imidazole <=> 1-(5'-Phosphoribosyl)-5-amino-4-imidazolecarboxamide. 1-(5'-Phosphoribosyl)-5-amino-4-(N-succinocarboxamide)-imidazole <=> Fumarate + 1-(5'-Phosphoribosyl)-5-amino-4-imidazolecarboxamide (R04559, EC 4.3.2.2). Catalysed by adenylosuccinate lyase: purB (JXR92_001080).
(10) 1-(5'-Phosphoribosyl)-5-amino-4-imidazolecarboxamide => 1-(5'-Phosphoribosyl)-5-formamido-4-imidazolecarboxamide. 10-Formyltetrahydrofolate + 1-(5'-Phosphoribosyl)-5-amino-4-imidazolecarboxamide <=> Tetrahydrofolate + 1-(5'-Phosphoribosyl)-5-formamido-4-imidazolecarboxamide (R04560, EC 2.1.2.3). Catalysed by phosphoribosylaminoimidazolecarboxamide formyltransferase / IMP cyclohydrolase: purH (JXR92_006450), JXR92_007145.
(11) 1-(5'-Phosphoribosyl)-5-formamido-4-imidazolecarboxamide <=> IMP. IMP + H2O <=> 1-(5'-Phosphoribosyl)-5-formamido-4-imidazolecarboxamide (R01127, EC 3.5.4.10). Catalysed by phosphoribosylaminoimidazolecarboxamide formyltransferase / IMP cyclohydrolase: purH, JXR92_007145.

Guanine ribonucleotide biosynthesis, IMP => GDP,GTP (module M00050, partly present):
(1) IMP => Xanthosine 5'-phosphate. IMP + NAD+ + H2O <=> Xanthosine 5'-phosphate + NADH + H+ (R01130, EC 1.1.1.205). Catalysed by IMP dehydrogenase: guaB (JXR92_001150).
(2) Xanthosine 5'-phosphate => GMP. ATP + Xanthosine 5'-phosphate + Ammonia <=> AMP + Diphosphate + GMP (R01230, EC 6.3.5.2). Catalysed by GMP synthase (glutamine-hydrolysing): guaA (JXR92_007895), guaA (JXR92_007900). Alternatively: ATP + Xanthosine 5'-phosphate + L-Glutamine + H2O <=> AMP + Diphosphate + GMP + L-Glutamate (R01231, EC 6.3.5.2). Catalysed by GMP synthase (glutamine-hydrolysing): guaA.
(3) GMP <=> GDP. ATP + GMP <=> ADP + GDP (R00332, EC 2.7.4.8). Catalysed by guanylate kinase: gmk (JXR92_016790).
(4) GDP <=> GTP. Reaction R00330. No gene is listed for this step.

Adenine ribonucleotide degradation, AMP => Urate (module M00958, partly present):
(1) AMP => IMP. Reaction R00181. No gene is listed for this step.
(2) IMP => Inosine. IMP + H2O <=> Inosine + Orthophosphate (R01126, EC 3.1.3.5). Catalysed by 5'-nucleotidase: JXR92_001740; 5'/3'-nucleotidase: surE (JXR92_007110).
(3) From the substrate of step 1: AMP => Adenosine. AMP + H2O <=> Adenosine + Orthophosphate (R00183, EC 3.1.3.5). Catalysed by 5'-nucleotidase: JXR92_001740; 5'/3'-nucleotidase: surE.
(4) Adenosine => Inosine. Adenosine + H2O <=> Inosine + Ammonia (R01560, EC 3.5.4.4). Catalysed by purine-nucleoside/S-methyl-5'-thioadenosine phosphorylase / adenosine deaminase: pgeF (JXR92_007690).
(5) Inosine <=> Hypoxanthine. Inosine + Orthophosphate <=> Hypoxanthine + alpha-D-Ribose 1-phosphate (R01863, EC 2.4.2.1). Catalysed by purine-nucleoside phosphorylase: JXR92_008410; purine-nucleoside/S-methyl-5'-thioadenosine phosphorylase / adenosine deaminase: pgeF.
(6) Hypoxanthine => Xanthine. Reaction R01768 or R01769. No gene is listed for this step.
(7) Xanthine => Urate. Reaction R02103 or R02107. No gene is listed for this step.

Adenine ribonucleotide biosynthesis, IMP => ADP,ATP (module M00049, partly present):
(1) IMP => N6-(1,2-Dicarboxyethyl)-AMP. GTP + IMP + L-Aspartate <=> GDP + Orthophosphate + N6-(1,2-Dicarboxyethyl)-AMP (R01135, EC 6.3.4.4). Catalysed by adenylosuccinate synthase: JXR92_008525.
(2) N6-(1,2-Dicarboxyethyl)-AMP => AMP. N6-(1,2-Dicarboxyethyl)-AMP <=> Fumarate + AMP (R01083, EC 4.3.2.2). Catalysed by adenylosuccinate lyase: purB.
(3) AMP <=> ADP. ATP + AMP <=> 2 ADP (R00127, EC 2.7.4.3). Catalysed by adenylate kinase: JXR92_007700.
(4) ADP <=> ATP. Reaction R00331. No gene is listed for this step.

Guanine ribonucleotide degradation, GMP => Urate (module M00959, partly present):
(1) GMP => Guanosine. GMP + H2O <=> Guanosine + Orthophosphate (R01227, EC 3.1.3.5). Catalysed by 5'-nucleotidase: JXR92_001740; 5'/3'-nucleotidase: surE.
(2) Guanosine <=> Guanine. Guanosine + Orthophosphate <=> Guanine + alpha-D-Ribose 1-phosphate (R02147, EC 2.4.2.1). Catalysed by purine-nucleoside phosphorylase: JXR92_008410; purine-nucleoside/S-methyl-5'-thioadenosine phosphorylase / adenosine deaminase: pgeF.
(3) Guanine => Xanthine. Reaction R01676. No gene is listed for this step.
(4) Xanthine => Urate. Reaction R02103 or R02107. No gene is listed for this step.

Further reactions:
- D-Ribose 5-phosphate => 5-Phospho-alpha-D-ribose 1-diphosphate. ATP + D-Ribose 5-phosphate <=> AMP + 5-Phospho-alpha-D-ribose 1-diphosphate (R01049, EC 2.7.6.1). Catalysed by ribose-phosphate pyrophosphokinase: JXR92_012700.
- 1-(5'-Phosphoribosyl)-5-amino-4-imidazolecarboxamide <=> 5-Amino-4-imidazolecarboxyamide. 1-(5'-Phosphoribosyl)-5-amino-4-imidazolecarboxamide + Diphosphate <=> 5-Amino-4-imidazolecarboxyamide + 5-Phospho-alpha-D-ribose 1-diphosphate (R04378, EC 2.4.2.7). Catalysed by adenine phosphoribosyltransferase: JXR92_004560.
- AMP => Adenine. AMP + H2O <=> Adenine + D-Ribose 5-phosphate (R00182, EC 3.2.2.4). Catalysed by AMP nucleosidase: JXR92_013350.
- Hypoxanthine => IMP. IMP + Diphosphate <=> Hypoxanthine + 5-Phospho-alpha-D-ribose 1-diphosphate (R01132, EC 2.4.2.8). Catalysed by hypoxanthine phosphoribosyltransferase: hpt (JXR92_007705).
- Adenine <=> Deoxyadenosine. Deoxyadenosine + Orthophosphate <=> Adenine + 2-Deoxy-D-ribose 1-phosphate (R02557, EC 2.4.2.1). Catalysed by purine-nucleoside phosphorylase: JXR92_008410.
- dAMP <=> dADP. ATP + dAMP <=> ADP + dADP (R01547, EC 2.7.4.3). Catalysed by adenylate kinase: JXR92_007700.
- dAMP <=> Deoxyadenosine. dAMP + H2O <=> Deoxyadenosine + Orthophosphate (R02088, EC 3.1.3.5). Catalysed by 5'-nucleotidase: JXR92_001740; 5'/3'-nucleotidase: surE.
- Deoxyinosine <=> Hypoxanthine. Deoxyinosine + Orthophosphate <=> Hypoxanthine + 2-Deoxy-D-ribose 1-phosphate (R02748, EC 2.4.2.1). Catalysed by purine-nucleoside phosphorylase: JXR92_008410.
- AMP <=> Adenine. AMP + Diphosphate <=> Adenine + 5-Phospho-alpha-D-ribose 1-diphosphate (R00190, EC 2.4.2.7). Catalysed by adenine phosphoribosyltransferase: JXR92_004560.
- Adenosine <=> Adenine. Adenosine + Orthophosphate <=> Adenine + alpha-D-Ribose 1-phosphate (R01561, EC 2.4.2.1). Catalysed by purine-nucleoside phosphorylase: JXR92_008410; purine-nucleoside/S-methyl-5'-thioadenosine phosphorylase / adenosine deaminase: pgeF.
- Xanthine => Xanthosine 5'-phosphate. Xanthosine 5'-phosphate + Diphosphate <=> Xanthine + 5-Phospho-alpha-D-ribose 1-diphosphate (R02142, EC 2.4.2.22, 2.4.2.8). Catalysed by hypoxanthine phosphoribosyltransferase: hpt; xanthine phosphoribosyltransferase: xpt (JXR92_011165).
- Xanthosine 5'-phosphate => Xanthosine. Xanthosine 5'-phosphate + H2O <=> Xanthosine + Orthophosphate (R02719, EC 3.1.3.5). Catalysed by 5'-nucleotidase: JXR92_001740; 5'/3'-nucleotidase: surE.
- Xanthosine <=> Xanthine. Xanthosine + Orthophosphate <=> Xanthine + alpha-D-Ribose 1-phosphate (R02297, EC 2.4.2.1). Catalysed by purine-nucleoside phosphorylase: JXR92_008410.
- ADP => dADP. dADP + Thioredoxin disulfide + H2O <=> Thioredoxin + ADP (R02017, EC 1.17.4.1). Catalysed by ribonucleoside-diphosphate reductase alpha chain: JXR92_000015.
- ATP => dATP. ATP + Formate <=> dATP + CO2 + H2O (R11634, EC 1.1.98.6). Catalysed by ribonucleoside-triphosphate reductase (formate): JXR92_014170.
- Guanine => GMP. GMP + Diphosphate <=> Guanine + 5-Phospho-alpha-D-ribose 1-diphosphate (R01229, EC 2.4.2.22, 2.4.2.8). Catalysed by hypoxanthine phosphoribosyltransferase: hpt; xanthine phosphoribosyltransferase: xpt.
- GDP => dGDP. dGDP + Thioredoxin disulfide + H2O <=> GDP + Thioredoxin (R02019, EC 1.17.4.1). Catalysed by ribonucleoside-diphosphate reductase alpha chain: JXR92_000015.
- dGTP => dGMP. dGTP + H2O <=> dGMP + Diphosphate (R01855, EC 3.6.1.-). Catalysed by XTP/dITP diphosphohydrolase: JXR92_004300.
- dGMP <=> Deoxyguanosine. dGMP + H2O <=> Deoxyguanosine + Orthophosphate (R01968, EC 3.1.3.5). Catalysed by 5'-nucleotidase: JXR92_001740; 5'/3'-nucleotidase: surE.
- dGMP <=> dGDP. ATP + dGMP <=> ADP + dGDP (R02090, EC 2.7.4.8). Catalysed by guanylate kinase: gmk.
- N6-Succino-2-amino-2'-deoxyadenylate => dZMP. N6-Succino-2-amino-2'-deoxyadenylate <=> dZMP + Fumarate (R12851, EC 4.3.2.2). Catalysed by adenylosuccinate lyase: purB.
- dZMP => dZDP. dZMP + ATP <=> dZDP + ADP (R12852, EC 2.7.4.8). Catalysed by guanylate kinase: gmk.
- Deoxyguanosine <=> Guanine. Deoxyguanosine + Orthophosphate <=> Guanine + 2-Deoxy-D-ribose 1-phosphate (R01969, EC 2.4.2.1). Catalysed by purine-nucleoside phosphorylase: JXR92_008410.
- dGTP => Deoxyguanosine. dGTP + H2O <=> Deoxyguanosine + Triphosphate (R01856, EC 3.1.5.1). Catalysed by dGTPase: JXR92_002470.
- GTP => Guanosine 3'-diphosphate 5'-triphosphate. ATP + GTP <=> AMP + Guanosine 3'-diphosphate 5'-triphosphate (R00429, EC 2.7.6.5). Catalysed by GTP diphosphokinase / guanosine-3',5'-bis(diphosphate) 3'-diphosphatase: JXR92_007075, JXR92_013555.
- Guanosine 3',5'-bis(diphosphate) <=> GDP. Guanosine 3',5'-bis(diphosphate) + H2O <=> GDP + Diphosphate (R00336, EC 3.1.7.2). Catalysed by GTP diphosphokinase / guanosine-3',5'-bis(diphosphate) 3'-diphosphatase: JXR92_007075, JXR92_013555.
- GTP => dGTP. GTP + Formate <=> dGTP + CO2 + H2O (R11633, EC 1.1.98.6). Catalysed by ribonucleoside-triphosphate reductase (formate): JXR92_014170.
- ITP => IMP. ITP + H2O <=> IMP + Diphosphate (R00720, EC 3.6.1.66). Catalysed by XTP/dITP diphosphohydrolase: JXR92_004300.
- alpha-D-Ribose 1-phosphate <=> D-Ribose 5-phosphate (R01057, EC 5.4.2.2). Catalysed by phosphoglucomutase: JXR92_014495.
- XTP => Xanthosine 5'-phosphate. XTP + H2O <=> Xanthosine 5'-phosphate + Diphosphate (R02720, EC 3.6.1.66). Catalysed by XTP/dITP diphosphohydrolase: JXR92_004300.
- dITP => 2'-Deoxyinosine 5'-phosphate. dITP + H2O <=> 2'-Deoxyinosine 5'-phosphate + Diphosphate (R03531, EC 3.6.1.66). Catalysed by XTP/dITP diphosphohydrolase: JXR92_004300.
- 2',3'-Cyclic AMP => 3'-AMP. 2',3'-Cyclic AMP + H2O <=> 3'-AMP (R03537, EC 3.1.4.16). Catalysed by 2',3'-cyclic-nucleotide 2'-phosphodiesterase / 3'-nucleotidase: JXR92_010440.
- 3'-AMP => Adenosine. 3'-AMP + H2O <=> Adenosine + Orthophosphate (R01562, EC 3.1.3.6). Catalysed by 2',3'-cyclic-nucleotide 2'-phosphodiesterase / 3'-nucleotidase: JXR92_010440; 5'/3'-nucleotidase: surE.
- 2',3'-Cyclic GMP => Guanosine 3'-phosphate. 2',3'-Cyclic GMP + H2O <=> Guanosine 3'-phosphate (R05135, EC 3.1.4.16). Catalysed by 2',3'-cyclic-nucleotide 2'-phosphodiesterase / 3'-nucleotidase: JXR92_010440.
- Guanosine 3'-phosphate => Guanosine. Guanosine 3'-phosphate + H2O <=> Guanosine + Orthophosphate (R02148, EC 3.1.3.6). Catalysed by 2',3'-cyclic-nucleotide 2'-phosphodiesterase / 3'-nucleotidase: JXR92_010440; 5'/3'-nucleotidase: surE.
- Sulfate => Adenylyl sulfate. ATP + Sulfate <=> Diphosphate + Adenylyl sulfate (R00529, EC 2.7.7.4). Catalysed by sulfate adenylyltransferase subunit 1: cysN (JXR92_010250); sulfate adenylyltransferase subunit 2: cysD (JXR92_010245).
- Adenylyl sulfate => 3'-Phosphoadenylyl sulfate. ATP + Adenylyl sulfate <=> ADP + 3'-Phosphoadenylyl sulfate (R00509, EC 2.7.1.25). Catalysed by adenylylsulfate kinase: cysC (JXR92_010240).

Modules complete in this genome:
- PRPP biosynthesis, ribose-5P => PRPP (M00005)
